Organism: Desulfosoma caldarium. Proteins placed by automatic annotation (unreviewed entries).

Sub-pathway: S-adenosyl-L-methionine from L-methionine
Step 1 of 1: methionine adenosyltransferase (EC 2.5.1.6). Genes: metK (EDC27_0753, A0A3N1VFG2)
  L-methionine + ATP + H2O = S-adenosyl-L-methionine + phosphate + diphosphate [RHEA:21080]

Pathway: S-adenosyl-L-methionine biosynthesis (amino-acid biosynthesis) in Desulfosoma caldarium.
